MapMan bin: Protein translocation > mitochondrion > outer mitochondrion membrane SAM insertion system > component SAM/Tob55
Species: Zea mays
Database: MapMan bin assignment (MapMan store resource 537)
Identifier: 23.2.3.1
Parent bin: Protein translocation > mitochondrion > outer mitochondrion membrane SAM insertion system

Genes assigned to this bin (5):
LOC100216624 LOC100274105 LOC100277294 LOC103640648 LOC103650438
